Glycerophospholipid metabolism - Anaerocellum diazotrophicum
KEGG pathway cdia00564
Organism: Anaerocellum diazotrophicum (Prokaryotes > Bacteria > other Bacillota > Caldicellulosiruptor)
The steps and any description are KEGG's general ones. This genome's genes are matched to them by orthology.
Only part of this genome's gene assignments is listed here.
Class: Metabolism > Lipid metabolism

Reactions
* Phosphatidate => CDP-diacylglycerol. CTP + Phosphatidate <=> Diphosphate + CDP-diacylglycerol (R01799, EC 2.7.7.41). Catalysed by phosphatidate cytidylyltransferase: cdsA (CaldiYA01_07200).
* 1,2-Diacyl-sn-glycerol => Phosphatidate. ATP + 1,2-Diacyl-sn-glycerol <=> ADP + Phosphatidate (R02240, EC 2.7.1.107). Catalysed by diacylglycerol kinase (ATP): CaldiYA01_12320.
* 1-Acyl-sn-glycerol 3-phosphate => Phosphatidate. Phosphatidate + CoA <=> 1-Acyl-sn-glycerol 3-phosphate + Acyl-CoA (R02241, EC 2.3.1.51). Catalysed by 1-acyl-sn-glycerol-3-phosphate acyltransferase: CaldiYA01_11800.
* Glycerone phosphate => sn-Glycerol 1-phosphate. sn-Glycerol 1-phosphate + NAD+ <=> Glycerone phosphate + NADH + H+ (R05679, EC 1.1.1.261). Catalysed by glycerol-1-phosphate dehydrogenase [NAD(P)+]: CaldiYA01_16710.
* Glycerone phosphate => sn-Glycerol 1-phosphate. sn-Glycerol 1-phosphate + NADP+ <=> Glycerone phosphate + NADPH + H+ (R05680, EC 1.1.1.261). Catalysed by glycerol-1-phosphate dehydrogenase [NAD(P)+]: CaldiYA01_16710.
* sn-Glycerol 3-phosphate <=> Glycerone phosphate. sn-Glycerol 3-phosphate + FAD <=> Glycerone phosphate + FADH2 (R00848, EC 1.1.5.3). Catalysed by glycerol-3-phosphate dehydrogenase: glpA (CaldiYA01_15570).
* sn-Glycerol 3-phosphate => 1-Acyl-sn-glycerol 3-phosphate. Acyl phosphate + sn-Glycerol 3-phosphate <=> 1-Acyl-sn-glycerol 3-phosphate + Orthophosphate (R12241, EC 2.3.1.275). Catalysed by acyl phosphate:glycerol-3-phosphate acyltransferase: plsY (CaldiYA01_17170), CaldiYA01_22430.
* CDP-diacylglycerol => Phosphatidylglycerophosphate. CDP-diacylglycerol + sn-Glycerol 3-phosphate <=> CMP + Phosphatidylglycerophosphate (R01801, EC 2.7.8.5). Catalysed by CDP-diacylglycerol---glycerol-3-phosphate 3-phosphatidyltransferase: CaldiYA01_15180.
* Phosphatidylglycerophosphate => Phosphatidylglycerol. Phosphatidylglycerophosphate + H2O <=> Phosphatidylglycerol + Orthophosphate (R02029, EC 3.1.3.27). Catalysed by phosphatidylglycerophosphatase: CaldiYA01_06720.
* CDP-diacylglycerol + Phosphatidylglycerol => Cardiolipin. Phosphatidylglycerol + CDP-diacylglycerol <=> Cardiolipin + CMP (R02030, EC 2.7.8.41). Catalysed by cardiolipin synthase (CMP-forming): pgsA (CaldiYA01_10600).
